Organism: Saccharum spontaneum
Source: MapMan bin assignment (PLAZA 5.0)

Genes assigned to this bin (4):
Sspon.02G0026160-4D, Sspon.02G0026160-3C, Sspon.02G0026160-1A, Sspon.02G0026160-2B

MapMan bin: Protein biosynthesis > ribosome biogenesis > small ribosomal subunit (SSU) > SSU processome > pre-40S ribosomal subunit nuclear assembly > UtpB module > assembly factor (UTP6)
Identifier: 17.1.3.2.1.3.6
Parent bin: Protein biosynthesis > ribosome biogenesis > small ribosomal subunit (SSU) > SSU processome > pre-40S ribosomal subunit nuclear assembly > UtpB module
